Arachidonic acid metabolism in Pediculus humanus subsp. corporis
Subsystem of Path2Models BMID000000141466, a genome-scale metabolic model of Pediculus humanus subsp. corporis. It holds 7 reactions and 10 genes.
The model assigns no subsystems; reactions are grouped by the KEGG pathway of their KEGG reaction, so a group may be only a fragment of its pathway. Arrows are two-way because the pipeline did not curate directions.

reaction | equation | compartment | EC | gene rule | PMID
Glutathione: 15-HPETE oxidoreductase | 15(S)-HPETE(1-) + 2 glutathione ⇌ glutathione disulfide(2-) + H2O + 15(S)-HETE(1-) | intracellular | 1.11.1.9 | Phum_PHUM308460 | -
Glutathione: 5-HPETE oxidoreductase | 2 glutathione + 5(S)-HPTE ⇌ glutathione disulfide(2-) + H2O + 5-hydroxy-6E,8Z,11Z,14Z-icosatetraenoate | intracellular | 1.11.1.9 | Phum_PHUM308460 | -
Phosphatidylcholine 2-acylhydrolase | arachidonate + 1-acylglycerophosphocholine ⇌ a 1,2-diacyl-sn-glycero-3-phosphocholine + H2O | intracellular | 3.1.1.4 | Phum_PHUM138380 or Phum_PHUM448360 or Phum_PHUM494830 or Phum_PHUM565780 | -
(7E,9E,11Z,14Z)-(5S,6S)-5,6-Epoxyicosa-7,9,11,14-tetraenoate hydrolase | H2O + leukotriene A4(1-) ⇌ leukotriene B4(1-) | intracellular | 3.3.2.6 | Phum_PHUM380880 | -
(5-Glutamyl)-peptide:amino-acid 5-glutamyltransferase | H(+) + an L-amino acid + leukotriene C4 ⇌ 5-L-glutamyl amino acid + leukotriene D4 | intracellular | 2.3.2.2 | Phum_PHUM274840 | -
(5Z,13E)-(15S)-9alpha,11alpha-epidioxy-15-hydroxyprosta-5,13- dienoate E-isomerase | prostaglandin H2(1-) ⇌ prostaglandin E2 | intracellular | 5.3.99.3 | Phum_PHUM504110 or Phum_PHUM580720 | -
(5Z,13E)-(15S)-9alpha,11alpha-Epidioxy-15-hydroxyprosta-5,13- dienoate D-isomerase | prostaglandin H2(1-) ⇌ prostaglandin D2(1-) | intracellular | 5.3.99.2 | Phum_PHUM284550 | -